Iron-sulfur cluster biosynthesis in Geothermobacter ehrlichii

Class: Cofactor biosynthesis. Proteins placed by automatic annotation (unreviewed entries).

Member: cysteine desulfurase (EC 2.8.1.7). Genes: iscS (EDC39_102121, A0A5D3WNE1)
  (sulfur carrier)-H + L-cysteine = (sulfur carrier)-SH + L-alanine [RHEA:43892]
